Starch and sucrose metabolism in Listeria grayi DSM 20601
Subsystem of EMBL GEMs Listeria grayi DSM 20601, a genome-scale metabolic model of Listeria grayi DSM 20601. It holds 3 reactions and 4 genes.
The model file names no subsystems; reactions are grouped by the subsystem or pathway that their identifiers have in BiGG, VMH, KEGG or MetaCyc, so a group may be only a fragment of its pathway.

reaction | equation | compartment | EC | gene rule | PMID
Beta-glucoside kinase | ATP + H2O + Cellobiose => ADP + D-Glucose 6-phosphate + D-Glucose + H+ | cytosol | - | WP_003756852.1 | -
Alpha glucosidase | H2O + Maltose => 2 D-Glucose | cytosol | 3.2.1.20 | WP_003757510.1 or WP_003757525.1 | -
Maltose phosphorylase | Maltose + Phosphate => D-Glucose + Beta D Glucose 1 phosphate | cytosol | 2.4.1.8 | WP_003757522.1 | -

Genes: WP_003756852.1, WP_003757510.1, WP_003757525.1, WP_003757522.1